# Nicotinate and nicotinamide metabolism - Glutamicibacter mishrai
KEGG pathway gmi00760
Organism: Glutamicibacter mishrai (Prokaryotes > Bacteria > Actinomycetota > Glutamicibacter)
Projected from a reference pathway through KEGG orthologs, so not all of it need apply to this organism.
Only part of this genome's gene assignments is listed here.
Class: Metabolism > Metabolism of cofactors and vitamins

[NAD biosynthesis, aspartate => quinolinate => NAD (module M00115, complete in this genome)]
1. L-Aspartate => Iminoaspartate. L-Aspartate + Oxygen <=> Iminoaspartate + Hydrogen peroxide (R00481, EC 1.4.3.16). Catalysed by L-aspartate oxidase: NMP99_07085.
2. Iminoaspartate => Quinolinate. Quinolinate + 2 H2O + Orthophosphate <=> Iminoaspartate + Glycerone phosphate (R04292, EC 2.5.1.72). Catalysed by quinolinate synthase: nadA (NMP99_07080).
3. Quinolinate => Nicotinate D-ribonucleotide. Nicotinate D-ribonucleotide + Diphosphate + CO2 <=> Quinolinate + 5-Phospho-alpha-D-ribose 1-diphosphate (R03348, EC 2.4.2.19). Catalysed by nicotinate-nucleotide pyrophosphorylase (carboxylating): nadC (NMP99_07090).
4. Nicotinate D-ribonucleotide <=> Deamino-NAD+. ATP + Nicotinate D-ribonucleotide <=> Diphosphate + Deamino-NAD+ (R03005, EC 2.7.7.18). Catalysed by nicotinate-nucleotide adenylyltransferase: nadD (NMP99_09355).
5. Deamino-NAD+ => NAD+. ATP + Deamino-NAD+ + Ammonia <=> AMP + Diphosphate + NAD+ (R00189, EC 6.3.1.5). Catalysed by NAD+ synthase: nadE (NMP99_01095).

[Further reactions]
Succinate semialdehyde => Succinate. Succinate semialdehyde + NAD+ + H2O <=> Succinate + NADH + H+ (R00713, EC 1.2.1.16). Catalysed by succinate-semialdehyde dehydrogenase / glutarate-semialdehyde dehydrogenase: NMP99_04540, NMP99_13620.
Succinate semialdehyde => Succinate. Succinate semialdehyde + NADP+ + H2O <=> Succinate + NADPH + H+ (R00714, EC 1.2.1.16, 1.2.1.79). Catalysed by succinate-semialdehyde dehydrogenase / glutarate-semialdehyde dehydrogenase: NMP99_04540, NMP99_13620.
Nicotinate D-ribonucleotide <=> Nicotinate. Nicotinate D-ribonucleotide + Diphosphate + ADP + Orthophosphate <=> Nicotinate + 5-Phospho-alpha-D-ribose 1-diphosphate + ATP + H2O + H+ (R01724, EC 6.3.4.21). Catalysed by nicotinate phosphoribosyltransferase: NMP99_06810.
Nicotinate D-ribonucleotide => Nicotinate D-ribonucleoside. Nicotinate D-ribonucleotide + H2O <=> Nicotinate D-ribonucleoside + Orthophosphate (R03346, EC 3.1.3.5). Catalysed by 5'-nucleotidase: NMP99_01135.
Nicotinate D-ribonucleoside <=> Nicotinate. Nicotinate D-ribonucleoside + Orthophosphate <=> Nicotinate + alpha-D-Ribose 1-phosphate + H+ (R02295, EC 2.4.2.1). Catalysed by purine-nucleoside phosphorylase: NMP99_04725.
Deamino-NAD+ => Nicotinate D-ribonucleotide. Deamino-NAD+ + H2O <=> AMP + Nicotinate D-ribonucleotide (R03004, EC 3.6.1.22). Catalysed by NAD+ diphosphatase: nudC (NMP99_10905).
Nicotinamide => Nicotinate. Nicotinamide + H2O <=> Nicotinate + Ammonia (R01268, EC 3.5.1.19). Catalysed by nicotinamidase/pyrazinamidase: NMP99_06805.
NAD+ => Nicotinamide D-ribonucleotide. NAD+ + H2O <=> AMP + Nicotinamide D-ribonucleotide (R00103, EC 3.6.1.22). Catalysed by NAD+ diphosphatase: nudC.
Nicotinamide D-ribonucleotide <=> NAD+. ATP + Nicotinamide D-ribonucleotide <=> Diphosphate + NAD+ (R00137, EC 2.7.7.18). Catalysed by nicotinate-nucleotide adenylyltransferase: nadD.
NAD+ => NADP+. ATP + NAD+ <=> ADP + NADP+ (R00104, EC 2.7.1.23). Catalysed by NAD+ kinase: NMP99_06160.
Nicotinamide D-ribonucleotide => Nicotinate D-ribonucleotide. Nicotinamide D-ribonucleotide + H2O <=> Nicotinate D-ribonucleotide + Ammonia (R02322, EC 3.5.1.42). Catalysed by nicotinamide-nucleotide amidase: NMP99_05850.
Nicotinamide D-ribonucleotide => Nicotinamide-beta-riboside. Nicotinamide D-ribonucleotide + H2O <=> Nicotinamide-beta-riboside + Orthophosphate (R02323, EC 3.1.3.5). Catalysed by 5'-nucleotidase: NMP99_01135.
Nicotinamide-beta-riboside <=> Nicotinamide. Nicotinamide-beta-riboside + Orthophosphate <=> Nicotinamide + alpha-D-Ribose 1-phosphate (R02294, EC 2.4.2.1). Catalysed by purine-nucleoside phosphorylase: NMP99_04725.

[Modules complete in this genome]
NAD biosynthesis, aspartate => quinolinate => NAD (M00115)
